EMBL GEMs Caldanaerobius polysaccharolyticus DSM 13641: Carbohydrates and related molecules
Organism: Caldanaerobius polysaccharolyticus DSM 13641
11 reactions and 8 genes.
The model file names no subsystems; reactions are grouped by the subsystem or pathway that their identifiers have in BiGG, VMH, KEGG or MetaCyc, so a group may be only a fragment of its pathway.

- H2O + NAD+ + Propanal → 2 H+ + NADH + Propionate (n-C3:0) in the cytosol. Aldehyde dehydrogenase  propanal  NAD, no gene assigned.
- L-Arabinose + H+ + NADPH ⇌ NADP+ + L Arabinitol in the cytosol. Arabinose reductase (EC 1.1.1.2, 1.1.1.21), encoded by WP_026486648.1.
- H2O + Cellobiose → 2 D-Glucose in the extracellular space. Beta glucosidase  cellobiose (EC 3.2.1.21, 3.2.1.74), encoded by WP_026486671.1.
- H2O + Alpha Methyl D glucoside → D-Glucose + Methanol in the extracellular space. Beta glucosidase  methyl alpha D glucoside (EC 3.2.1.21), encoded by WP_026486671.1.
- H2O + Beta Methylglucoside → D-Glucose + Methanol in the extracellular space. Beta glucosidase (EC 3.2.1.21), encoded by WP_026486671.1.
- ATP + D Gluconate → 6-Phospho-D-gluconate + ADP + H+ in the cytosol. Gluconokinase (EC 2.7.1.12), encoded by WP_026486791.1.
- 3 H2O + Alpha L Arabinan → 3 L-Arabinose in the extracellular space. Alpha N arabinofuranosidase, encoded by WP_026486270.1 or WP_026486272.1.
- 2 H2O + Dextrin → 2 D-Glucose in the cytosol. Maltodextrin glucosidase  dextrin, encoded by WP_026486609.1.
- Beta D glucose 6 phosphate ⇌ Beta D Glucose 1 phosphate in the cytosol. B phosphoglucomutase (EC 5.4.2.6), encoded by WP_026486897.1.
- H2O + Salicin 6-phosphate → D-Glucose 6-phosphate + 2 Hydroxymethyl phenol in the cytosol. Salicin 6 phosphate glucohydrolase (EC 3.2.1.86), encoded by WP_026486671.1.
- H+ + L-tartrate → CO2 + (R)-Glycerate in the cytosol. Tartrate decarboxylase (EC 4.1.1.73), encoded by WP_026485800.1.

Genes: WP_026486648.1, WP_026486671.1, WP_026486791.1, WP_026486270.1, WP_026486272.1, WP_026486609.1, WP_026486897.1, WP_026485800.1